# RNA biosynthesis > DNA-dependent RNA polymerase (Pol) complexes > Pol I-V shared regulatory components

Organism: Schrenkiella parvula
Source: MapMan bin assignment (PLAZA 5.0)

RNA biosynthesis > DNA-dependent RNA polymerase (Pol) complexes > Pol I-V shared regulatory components > subunit 3 (1):
- Sp3g28700

RNA biosynthesis > DNA-dependent RNA polymerase (Pol) complexes > Pol I-V shared regulatory components > subunit 12 (2):
- Sp1g40220
- Sp7g00900

RNA biosynthesis > DNA-dependent RNA polymerase (Pol) complexes > Pol I-V shared regulatory components > subunit 4 (2):
Sp2g12487, Sp6g33490

RNA biosynthesis > DNA-dependent RNA polymerase (Pol) complexes > Pol I-V shared regulatory components > subunit 5 (6):
Sp3g20110, Sp4g23630, Sp5g05500, Sp5g07930, Sp6g19640, Sp6g24560

RNA biosynthesis > DNA-dependent RNA polymerase (Pol) complexes > Pol I-V shared regulatory components > subunit 6 (2):
Sp7g01990, Sp2g17150

RNA biosynthesis > DNA-dependent RNA polymerase (Pol) complexes > Pol I-V shared regulatory components > subunit 7 (3):
Sp6g20810 Sp7g12600 Sp7g12770

RNA biosynthesis > DNA-dependent RNA polymerase (Pol) complexes > Pol I-V shared regulatory components > subunit 8 (2):
- Sp1g40680
- Sp5g03560

RNA biosynthesis > DNA-dependent RNA polymerase (Pol) complexes > Pol I-V shared regulatory components > subunit 9 (2):
Sp7g14780 SpUn0413_0020

RNA biosynthesis > DNA-dependent RNA polymerase (Pol) complexes > Pol I-V shared regulatory components > subunit 10 (2):
Sp1g10090, Sp2g02850

RNA biosynthesis > DNA-dependent RNA polymerase (Pol) complexes > Pol I-V shared regulatory components > subunit 11 (2):
- Sp4g12270
- Sp5g10210

Identifier: 15.1.6
Parent bin: RNA biosynthesis > DNA-dependent RNA polymerase (Pol) complexes
Child terms with annotated genes: RNA biosynthesis > DNA-dependent RNA polymerase (Pol) complexes > Pol I-V shared regulatory components > subunit 3 (1); RNA biosynthesis > DNA-dependent RNA polymerase (Pol) complexes > Pol I-V shared regulatory components > subunit 12 (2); RNA biosynthesis > DNA-dependent RNA polymerase (Pol) complexes > Pol I-V shared regulatory components > subunit 4 (2); RNA biosynthesis > DNA-dependent RNA polymerase (Pol) complexes > Pol I-V shared regulatory components > subunit 5 (6); RNA biosynthesis > DNA-dependent RNA polymerase (Pol) complexes > Pol I-V shared regulatory components > subunit 6 (2); RNA biosynthesis > DNA-dependent RNA polymerase (Pol) complexes > Pol I-V shared regulatory components > subunit 7 (3); RNA biosynthesis > DNA-dependent RNA polymerase (Pol) complexes > Pol I-V shared regulatory components > subunit 8 (2); RNA biosynthesis > DNA-dependent RNA polymerase (Pol) complexes > Pol I-V shared regulatory components > subunit 9 (2); RNA biosynthesis > DNA-dependent RNA polymerase (Pol) complexes > Pol I-V shared regulatory components > subunit 10 (2); RNA biosynthesis > DNA-dependent RNA polymerase (Pol) complexes > Pol I-V shared regulatory components > subunit 11 (2)
